# RNA biosynthesis > RNA polymerase II-dependent transcription > transcription initiation > TFIIh basal transcription factor complex > core module

Organism: Malus domestica
Source: MapMan bin assignment (PLAZA 5.0)

RNA biosynthesis > RNA polymerase II-dependent transcription > transcription initiation > TFIIh basal transcription factor complex > core module > component RAD3/XPD (2):
- MD03G1266200
- MD11G1286800

RNA biosynthesis > RNA polymerase II-dependent transcription > transcription initiation > TFIIh basal transcription factor complex > core module > component SSL1 (2):
MD03G1112800 MD11G1132000

RNA biosynthesis > RNA polymerase II-dependent transcription > transcription initiation > TFIIh basal transcription factor complex > core module > component SSL2/XPB (1):
- MD06G1087900

RNA biosynthesis > RNA polymerase II-dependent transcription > transcription initiation > TFIIh basal transcription factor complex > core module > component TFB1 (2):
- MD15G1441400
- MD08G1246300

RNA biosynthesis > RNA polymerase II-dependent transcription > transcription initiation > TFIIh basal transcription factor complex > core module > component TFB2 (2):
- MD10G1295600
- MD05G1314300

RNA biosynthesis > RNA polymerase II-dependent transcription > transcription initiation > TFIIh basal transcription factor complex > core module > component TFB4 (1):
- MD15G1351400

RNA biosynthesis > RNA polymerase II-dependent transcription > transcription initiation > TFIIh basal transcription factor complex > core module > component TFB5 (3):
MD04G1245800, MD06G1064000, MD12G1192500

Identifier: 15.3.3.5.1
Parent bin: RNA biosynthesis > RNA polymerase II-dependent transcription > transcription initiation > TFIIh basal transcription factor complex
Child terms with annotated genes: RNA biosynthesis > RNA polymerase II-dependent transcription > transcription initiation > TFIIh basal transcription factor complex > core module > component RAD3/XPD (2); RNA biosynthesis > RNA polymerase II-dependent transcription > transcription initiation > TFIIh basal transcription factor complex > core module > component SSL1 (2); RNA biosynthesis > RNA polymerase II-dependent transcription > transcription initiation > TFIIh basal transcription factor complex > core module > component SSL2/XPB (1); RNA biosynthesis > RNA polymerase II-dependent transcription > transcription initiation > TFIIh basal transcription factor complex > core module > component TFB1 (2); RNA biosynthesis > RNA polymerase II-dependent transcription > transcription initiation > TFIIh basal transcription factor complex > core module > component TFB2 (2); RNA biosynthesis > RNA polymerase II-dependent transcription > transcription initiation > TFIIh basal transcription factor complex > core module > component TFB4 (1); RNA biosynthesis > RNA polymerase II-dependent transcription > transcription initiation > TFIIh basal transcription factor complex > core module > component TFB5 (3)
